A KEGG organism pathway
Organism: Sulfitobacter dubius (Prokaryotes > Bacteria > Alphaproteobacteria > Sulfitobacter)
Projected from a reference pathway through KEGG orthologs, so not all of it need apply to this organism.
Only part of this genome's gene assignments is listed here.

[Reactions]
  Carbamoyl phosphate => Carbamate. ATP + Carbamate <=> ADP + Carbamoyl phosphate (R01395, EC 2.7.2.2). Catalysed by carbamate kinase: arcC (R1T39_18340).
  Ammonia => L-Glutamine. ATP + L-Glutamate + Ammonia <=> ADP + Orthophosphate + L-Glutamine (R00253, EC 6.3.1.2). Catalysed by glutamine synthetase: glnA (R1T39_01090), R1T39_06395, R1T39_06405, R1T39_11000, R1T39_14325.
  L-Glutamate <=> Ammonia. L-Glutamate + NAD+ + H2O <=> 2-Oxoglutarate + Ammonia + NADH + H+ (R00243, EC 1.4.1.3). Catalysed by glutamate dehydrogenase (NAD(P)+): R1T39_00320.
  L-Glutamate <=> Ammonia. L-Glutamate + NADP+ + H2O <=> 2-Oxoglutarate + Ammonia + NADPH + H+ (R00248, EC 1.4.1.13, 1.4.1.3). Catalysed by glutamate dehydrogenase (NAD(P)+): R1T39_00320; glutamate synthase (NADPH) large chain: gltB (R1T39_11455).
  L-Glutamine => L-Glutamate. 2 L-Glutamate + NADP+ <=> L-Glutamine + 2-Oxoglutarate + NADPH + H+ (R00114, EC 1.4.1.13). Catalysed by glutamate synthase (NADPH) large chain: gltB.

The pathway described above: Nitrogen metabolism - Sulfitobacter dubius
KEGG pathway sdub00910
Class: Metabolism > Energy metabolism
